# Biosynthesis of various plant secondary metabolites - Methylorubrum populi
KEGG pathway mpo00999
Organism: Methylorubrum populi (Prokaryotes > Bacteria > Alphaproteobacteria > Methylorubrum)
Derived from the reference map by orthology, which does not show that the pathway is active here.
Class: Metabolism > Biosynthesis of other secondary metabolites

[Reactions]
* L-Methionine => S-Adenosyl-L-methionine. Orthophosphate + Diphosphate + S-Adenosyl-L-methionine <=> ATP + L-Methionine + H2O (R00177, EC 2.5.1.6). Catalysed by S-adenosylmethionine synthetase: Mpop_3506.
* cis-beta-D-Glucosyl-2-hydroxycinnamate => cis-2-Hydroxycinnamate. cis-beta-D-Glucosyl-2-hydroxycinnamate + H2O <=> cis-2-Hydroxycinnamate + D-Glucose (R04998, EC 3.2.1.21). Catalysed by beta-glucosidase: Mpop_2442.
* 3-Dehydroshikimate => 3,5-Dehydroshikimate. 3-Dehydroshikimate + NADP+ <=> 3,5-Dehydroshikimate + NADPH + H+ (R12885, EC 1.1.1.25). Catalysed by shikimate dehydrogenase: Mpop_1489.
